# Proteasome - Gordonia rubripertincta
KEGG pathway gru03050
Organism: Gordonia rubripertincta (Prokaryotes > Bacteria > Actinomycetota > Gordonia)
The steps and any description are KEGG's general ones. This genome's genes are matched to them by orthology.
Class: Genetic Information Processing > Folding, sorting and degradation

The proteasome is a protein-destroying apparatus involved in many essential cellular functions, such as regulation of cell cycle, cell differentiation, signal transduction pathways, antigen processing for appropriate immune responses, stress signaling, inflammatory responses, and apoptosis. It is capable of degrading a variety of cellular proteins in a rapid and timely fashion and most substrate proteins are modified by ubiquitin before their degradation by the proteasome. The proteasome is a large protein complex consisting of a proteolytic core called the 20S particle and ancillary factors that regulate its activity in various ways. The most common form is the 26S proteasome containing one 20S core particle and two 19S regulatory particles that enable the proteasome to degrade ubiquitinated proteins by an ATP-dependent mechanism. Another form is the immunoproteasome containing two 11S regulatory particles, PA28 alpha and PA28 beta, which are induced by interferon gamma under the conditions of intensified immune response. Other regulatory particles include PA28 gamma and PA200. Although PA28 gamma also belongs to a family of activators of the 20S proteasome, it is localized within the nucleus and forms a homoheptamer. PA28 gamma has been implicated in the regulation of cell cycle progression and apoptosis. PA200 has been identified as a large nuclear protein that stimulates proteasomal hydrolysis of peptides.

## Genes
  mpa (GCWB2_13045): Proteasome-associated ATPase [K13527]
  prcA2 (GCWB2_13015): Proteasome subunit alpha 2 [K03432; EC 3.4.25.1]
  prcB1 (GCWB2_13020): Proteasome subunit beta 1 precursor [K03433; EC 3.4.25.1]
